Minicystis-rosea (paromita98/RECONSTRUCTION-OF-GENOME-SCALE-METABOLIC-MODEL): naringenin biosynthesis (engineered)
Organism: Minicystis rosea
20 reactions and 6 genes.

1. L-phenylalanine ammonia-lyase (trans-cinnamate-forming) (rxn00495_c0), EC 4.3.1.23, 4.3.1.25
   L-Phenylalanine -> NH3 + (E)-Cinnamate  (cytosol)

2. trans-Cinnamate:CoA ligase (AMP-forming) (rxn01613_c0), EC 6.2.1.12
   ATP + CoA + (E)-Cinnamate -> H+ + AMP + PPi + Cinnamoyl-CoA  (cytosol)
   Genes: NZ_CP016211_1_5548395_5550164

3. malonyl-CoA:cinnamoyl-CoA malonyltransferase (cyclizing) (rxn07777_c0), EC 2.3.1.74, 2.3.1.120
   3 H+ + 3 Malonyl-CoA + Cinnamoyl-CoA -> 3 CO2 + 4 CoA + Pinocembrin chalcone  (cytosol)

4. flavanone lyase (decyclizing) (rxn07780_c0), EC 5.5.1.6
   Pinocembrin chalcone -> Pinocembrin  (cytosol)

5. L-tyrosine ammonia-lyase (trans-p-hydroxycinnamate-forming) (rxn00530_c0), EC 4.3.1.23, 4.3.1.25
   L-Tyrosine -> NH3 + 4-Coumarate  (cytosol)
   Genes: NZ_CP016211_1_6618195_6619724

6. 4-Coumarate:CoA ligase (AMP-forming) (rxn01182_c0), EC 6.2.1.12
   ATP + CoA + 4-Coumarate -> H+ + AMP + PPi + 4-Coumaroyl-CoA  (cytosol)
   Genes: NZ_CP016211_1_5548395_5550164

7. Malonyl-CoA:4-Coumaroyl-CoA malonyltransferase(cyclizing) (rxn01179_c0), EC 2.3.1.74, 2.3.1.120
   3 H+ + 3 Malonyl-CoA + 4-Coumaroyl-CoA -> 3 CO2 + 4 CoA + Isosalipurpol  (cytosol)

8. flavanone lyase (decyclizing) (rxn01769_c0), EC 5.5.1.6
   Isosalipurpol -> Naringenin  (cytosol)

9. malonyl-CoA:4-coumaroyl-CoA malonyltransferase (cyclizing, reducing) (rxn07219_c0), EC 2.3.1.74, 2.3.1.120
   4 H+ + NADPH + 3 Malonyl-CoA + 4-Coumaroyl-CoA -> 3 CO2 + H2O + NADP + 4 CoA + Isoliquiritigenin  (cytosol)

10. flavanone lyase (decyclizing) (rxn04411_c0), EC 5.5.1.6
   Isoliquiritigenin -> Liquiritigenin  (cytosol)

11. Caffeate:CoA ligase (AMP-forming) (rxn01427_c0), EC 6.2.1.12
   ATP + CoA + Caffeate -> H+ + AMP + PPi + Caffeoyl-CoA  (cytosol)
   Genes: NZ_CP016211_1_5548395_5550164

12. malonyl-CoA:caffeoyl-CoA malonyltransferase (cyclizing) (rxn07778_c0), EC 2.3.1.74, 2.3.1.120
   3 H+ + 3 Malonyl-CoA + Caffeoyl-CoA -> 3 CO2 + 4 CoA + Eriodictyol chalcone  (cytosol)

13. Ferulate:CoA ligase (AMP-forming) (rxn01571_c0), EC 6.2.1.12
   ATP + CoA + Ferulate -> H+ + AMP + PPi + Feruloyl-CoA  (cytosol)
   Genes: NZ_CP016211_1_13304001_13305551 or NZ_CP016211_1_4373717_4372296 or NZ_CP016211_1_5282136_5280625 or NZ_CP016211_1_5548395_5550164 or NZ_CP016211_1_8035431_8036960

14. malonyl-CoA:feruloyl-CoA malonyltransferase (cyclizing) (rxn07779_c0), EC 2.3.1.74, 2.3.1.120
   3 H+ + 3 Malonyl-CoA + Feruloyl-CoA -> 3 CO2 + 4 CoA + Homoeriodictyol chalcone  (cytosol)

15. Sinapate:CoA ligase (AMP-forming) (rxn01590_c0), EC 6.2.1.12
   ATP + CoA + Sinapate -> H+ + AMP + PPi + Sinapoyl-CoA  (cytosol)
   Genes: NZ_CP016211_1_5548395_5550164

16. Flavanone lyase (decyclizing) (rxn02075_c0), EC 5.5.1.6
   2'-Hydroxychalcone -> Flavanone  (cytosol)

17. 4-coumarate:CoA ligase (AMP-forming) (rxn04437_c0), EC 6.2.1.12
   ATP + CoA + 5-Hydroxyferulate -> AMP + PPi + 5-Hydroxyferuloyl-CoA  (cytosol)
   Genes: NZ_CP016211_1_5548395_5550164

18. flavanone lyase (decyclizing) (rxn07785_c0), EC 5.5.1.6
   Butein -> Butin  (cytosol)

19. Flavanone lyase (decyclizing) (rxn15378_c0), EC 5.5.1.6
   2'-Hydroxychalcone -> (2S)-Flavanone  (cytosol)

20. Taxofolin isomerase (rxn90086_c0), EC 5.5.1.6
   Taxifolin <-> Alphitonin-c0  (cytosol)